Lyases: carbon-carbon lyases (EC 4.1) in the metabolic network rhea_STAAN of Staphylococcus aureus (strain N315)

- phosphoenolpyruvate carboxykinase (ATP): ADP + CO2 + phosphoenolpyruvate <=> ATP + oxaloacetate [generic compartment 1]. Genes: SA1609. EC 4.1.1.49
- uroporphyrinogen decarboxylase: 4 CO2 + coproporphyrinogen III <=> 4 H(+) + uroporphyrinogen III [generic compartment 1]. Genes: SA1652. EC 4.1.1.37
- 3-hexulose-6-phosphate synthase: formaldehyde + D-ribulose 5-phosphate <=> D-arabino-hex-3-ulose 6-phosphate [generic compartment 1]. Genes: SA0528. EC 4.1.2.43
- 1,4-dihydroxy-2-naphthoyl-CoA synthase: 1,4-dihydroxy-2-naphthoyl-CoA + H2O <=> H(+) + 2-succinylbenzoyl-CoA [generic compartment 1]. Genes: SA0898. EC 4.1.3.36
- indole-3-glycerol-phosphate synthase: CO2 + (1S,2R)-1-C-(indol-3-yl)glycerol 3-phosphate + H2O <=> 1-(2-carboxyphenylamino)-1-deoxy-D-ribulose 5-phosphate + H(+) [generic compartment 1]. Genes: SA1202. EC 4.1.1.48
- 3,4-dihydroxy-2-butanone-4-phosphate synthase: D-ribulose 5-phosphate <=> H(+) + (2S)-2-hydroxy-3-oxobutyl phosphate + formate [generic compartment 1]. Genes: SA1587. EC 4.1.99.12
- N-acetylneuraminate lyase: aldehydo-N-acetyl-D-mannosamine + pyruvate <=> aceneuramate [generic compartment 1]. Genes: SA0304. EC 4.1.3.3
- GTP 3',8-cyclase: (8S)-3',8-cyclo-7,8-dihydroguanosine 5'-triphosphate + 5'-deoxyadenosine + A + L-methionine <=> GTP + AH2 + S-adenosyl-L-methionine [generic compartment 1]. Genes: SA2063. EC 4.1.99.22
- orotidine-5'-phosphate decarboxylase: orotidine 5'-phosphate + H(+) <=> UMP + CO2 [generic compartment 1]. Genes: SA1047. EC 4.1.1.23
- fructose-bisphosphate aldolase: beta-D-fructose 1,6-bisphosphate <=> D-glyceraldehyde 3-phosphate + dihydroxyacetone phosphate [generic compartment 1]. Genes: SA2399 or SA1927. EC 4.1.2.13
- tagatose-bisphosphate aldolase: D-tagatofuranose 1,6-bisphosphate <=> D-glyceraldehyde 3-phosphate + dihydroxyacetone phosphate [generic compartment 1]. Genes: SA1994. EC 4.1.2.40
- dihydroneopterin aldolase: 7,8-dihydroneopterin <=> 6-hydroxymethyl-7,8-dihydropterin + glycolaldehyde [generic compartment 1]. Genes: SA0473. EC 4.1.2.25
- deoxyribose-phosphate aldolase: D-glyceraldehyde 3-phosphate + acetaldehyde <=> 2-deoxy-D-ribose 5-phosphate [generic compartment 1]. Genes: SA0133 or SA1939. EC 4.1.2.4
- aspartate 1-decarboxylase: L-aspartate + H(+) <=> CO2 + beta-alanine [generic compartment 1]. Genes: SA2390. EC 4.1.1.11
